NAD(+) biosynthesis in Leptolyngbya boryana NIES-2135

Class: Cofactor biosynthesis. Proteins placed by automatic annotation (unreviewed entries).

Sub-pathway: iminoaspartate from L-aspartate (oxidase route)
Step 1 of 1: L-aspartate oxidase (EC 1.4.3.16). Genes: NIES2135_47300 (A0A1Z4JM85)
  L-aspartate + O2 = iminosuccinate + H2O2 [RHEA:25876]

Sub-pathway: nicotinate D-ribonucleotide from nicotinate
Step 1 of 1: nicotinate phosphoribosyltransferase (EC 6.3.4.21). Genes: NIES2135_19210 (A0A1Z4JEF2)
  5-phospho-alpha-D-ribose 1-diphosphate + nicotinate + ATP + H2O = nicotinate beta-D-ribonucleotide + ADP + phosphate + diphosphate [RHEA:36163]

Sub-pathway: quinolinate from iminoaspartate
Step 1 of 1: quinolinate synthase (EC 2.5.1.72). Genes: nadA (NIES2135_23360, A0A1Z4JFH6)
  iminosuccinate + dihydroxyacetone phosphate = quinolinate + phosphate + 2 H2O + H(+) [RHEA:25888]

Sub-pathway: nicotinate D-ribonucleotide from quinolinate
Step 1 of 1: nicotinate-nucleotide diphosphorylase (carboxylating) (EC 2.4.2.19). Genes: NIES2135_35790 (A0A1Z4JJA5)
  nicotinate beta-D-ribonucleotide + CO2 + diphosphate = quinolinate + 5-phospho-alpha-D-ribose 1-diphosphate + 2 H(+) [RHEA:12733]

Sub-pathway: deamido-NAD(+) from nicotinate D-ribonucleotide
Step 1 of 1: nicotinate-nucleotide adenylyltransferase (EC 2.7.7.18). Genes: NIES2135_19200 (A0A1Z4JEA8)
  nicotinate beta-D-ribonucleotide + ATP + H(+) = deamido-NAD(+) + diphosphate [RHEA:22860]

Sub-pathway: NAD(+) from deamido-NAD(+) (L-Gln route)
Step 1 of 1: NAD(+) synthase (glutamine-hydrolyzing) (EC 6.3.5.1). Genes: nadE (NIES2135_19140, A0A1Z4JEL1)
  deamido-NAD(+) + L-glutamine + ATP + H2O = L-glutamate + AMP + diphosphate + NAD(+) + H(+) [RHEA:24384]
